L-methionine biosynthesis via de novo pathway in Aplosporella prunicola CBS 121167

Class: Amino-acid biosynthesis. Proteins placed by automatic annotation (unreviewed entries).

Sub-pathway: L-homoserine from L-aspartate
Step 2 of 3: aspartate-semialdehyde dehydrogenase (EC 1.2.1.11). Genes: K452DRAFT_118172 (A0A6A6B189)
  L-aspartate 4-semialdehyde + phosphate + NADP(+) = 4-phospho-L-aspartate + NADPH + H(+) [RHEA:24284]
Step 3 of 3: homoserine dehydrogenase (EC 1.1.1.3). Genes: K452DRAFT_323103 (A0A6A6AX46)
  L-homoserine + NADP(+) = L-aspartate 4-semialdehyde + NADPH + H(+) [RHEA:15761]

Not placed at a step:
Other members. Genes: K452DRAFT_270516 (A0A6A6BF28)
